Organism: Aegilops umbellulata

Inferred computationally, by protein orthology, from the curated rice pathway; names of forms and residue numbers follow that pathway's proteins.

Steps in order, forming a cycle whose starting point here is arbitrary:

Step 1. oxaloacetate + acetyl-CoA + H2O => citrate + CoA-SH
Inputs: OA + Ac-CoA + H2O
Outputs: CIT + CoA-SH
Compartment: mitochondrial matrix
Enzyme or catalyst: AeUmb.TA1851.r1.4UG0024130, obsolete citrate (Si)-synthase activity (EC 2.3.3.1)
Where:
  OA = oxaloacetate(2-)
  Ac-CoA = acetyl-CoA(4-)
  CIT = citrate(3-)
  CoA-SH = coenzyme A(4-)
Follows, from another pathway: pyruvate + CoA-SH + NAD+ => acetyl-CoA + CO2 + NADH + H+
Leads to: step 2

Step 2. citrate <=> isocitrate
Inputs: CIT
Outputs: ISCIT
Compartment: mitochondrial matrix
Enzyme or catalyst: ACO, aconitate hydratase activity (EC 4.2.1.3)
Where:
  ISCIT = D-threo-isocitrate(3-)
  ACO = any of AeUmb.TA1851.r1.4UG0002330, AeUmb.TA1851.r1.5UG0049980
Leads to: step 3

Step 3. isocitrate + NAD+ => 2-oxoglutarate + CO2 + NADH + H+
Inputs: ISCIT + NAD+
Outputs: 2OG + CO2 + NADH + H+
Compartment: mitochondrial matrix
Enzyme or catalyst: IDH (NAD) complex, isocitrate dehydrogenase (NAD+) activity (EC 1.1.1.41)
Where:
  2OG = 2-oxoglutarate(2-)
  IDH (NAD) complex = complex of Isocitrate dehydrogenase (NAD) regulatory subunit, Homologues of IDH (NAD) c (LOC_OS01G16900.1)
  Isocitrate dehydrogenase (NAD) regulatory subunit = any of AeUmb.TA1851.r1.4UG0021070, AeUmb.TA1851.r1.2UG0020030
  Homologues of IDH (NAD) c (LOC_OS01G16900.1) = any of AeUmb.TA1851.r1.4UG0022150, AeUmb.TA1851.r1.6UG0038710
Leads to: step 4

Step 4. 2-oxoglutarate + coA-SH + NAD+ => succinyl-CoA + CO2 + NADH + H+
Inputs: 2OG + CoA-SH + NAD+
Outputs: SUCC-CoA + CO2 + NADH + H+
Compartment: mitochondrial matrix
Enzyme or catalyst: OGDH complex, obsolete oxoglutarate dehydrogenase (NAD+) activity (EC 1.2.1.105)
Where:
  SUCC-CoA = succinyl-CoA(5-)
  OGDH complex = complex of AeUmb.TA1851.r1.2UG0046080, AeUmb.TA1851.r1.2UG0049640, LPDE3-1 (LOC_OS01G22520.1) (AeUmb.TA1851.r1.1UG0006600)
Leads to: step 5

Step 5. succinyl-CoA + ADP + orthophosphate => succinate + ATP + CoA-SH
Inputs: SUCC-CoA + ADP + Pi
Outputs: SUCCA + ATP + CoA-SH
Compartment: mitochondrial matrix
Enzyme or catalyst: SCS dimer, succinate-CoA ligase (ADP-forming) activity (EC 6.2.1.5)
Where:
  SUCCA = succinate(2-)
  SCS dimer = complex of AeUmb.TA1851.r1.2UG0005900, AeUmb.TA1851.r1.4UG0019410
Leads to: step 6

Step 6. succinate + ubiquinone => fumarate + ubiquinol
Inputs: SUCCA [mitochondrial matrix] + CoQ [mitochondrial inner membrane]
Outputs: FUMA [mitochondrial matrix] + QH2 [mitochondrial inner membrane]
Enzyme or catalyst: SDH complex [mitochondrial inner membrane], succinate dehydrogenase (quinone) activity (EC 1.3.5.1)
Where:
  CoQ = coenzyme Q10
  FUMA = fumarate(2-)
  QH2 = ubiquinol
  SDH complex = complex of AeUmb.TA1851.r1.2UG0011950, SDH2 subunits, Homologues of SDH3-1 (LOC_OS02G02940.1), AeUmb.TA1851.r1.3UG0035340
  SDH2 subunits = any of AeUmb.TA1851.r1.7UG0011830, AeUmb.TA1851.r1.5UG0020360
  Homologues of SDH3-1 (LOC_OS02G02940.1) = any of AeUmb.TA1851.r1.6UG0040410, AeUmb.TA1851.r1.2UG0008820
Leads to: step 7

Step 7. fumarate + H2O <=> malate
Inputs: FUMA + H2O
Outputs: MAL
Compartment: mitochondrial matrix
Enzyme or catalyst: AeUmb.TA1851.r1.6UG0000200, fumarate hydratase activity (EC 4.2.1.2)
Where:
  MAL = (S)-malate(2-)
Leads to: step 8, step 9

Step 8. malate + NAD+ <=> oxaloacetate + NADH + H+
Inputs: MAL + NAD+
Outputs: OA + NADH + H+
Compartment: mitochondrial matrix
Enzyme or catalyst: AeUmb.TA1851.r1.6UG0047520, L-malate dehydrogenase (NAD+) activity (EC 1.1.1.37)
Leads to: step 1

Step 9. MAL [mitochondrial matrix]->PYR [mitochondrial matrix]
Inputs: MAL + NAD+
Outputs: PYR + NADH + H+ + CO2
Compartment: mitochondrial matrix
Enzyme or catalyst: Malate dehydrogenase (decarboxylating), malate dehydrogenase (decarboxylating) (NAD+) activity (EC 1.1.1.39)
Where:
  PYR = pyruvate
  Malate dehydrogenase (decarboxylating) = any of AeUmb.TA1851.r1.1UG0017070, AeUmb.TA1851.r1.2UG0010420

Participating genes (22): AeUmb.TA1851.r1.1UG0006600, AeUmb.TA1851.r1.1UG0017070, AeUmb.TA1851.r1.2UG0005900, AeUmb.TA1851.r1.2UG0008820, AeUmb.TA1851.r1.2UG0010420, AeUmb.TA1851.r1.2UG0011950, AeUmb.TA1851.r1.2UG0020030, AeUmb.TA1851.r1.2UG0046080, AeUmb.TA1851.r1.2UG0049640, AeUmb.TA1851.r1.3UG0035340, AeUmb.TA1851.r1.4UG0002330, AeUmb.TA1851.r1.4UG0019410, AeUmb.TA1851.r1.4UG0021070, AeUmb.TA1851.r1.4UG0022150, AeUmb.TA1851.r1.4UG0024130, AeUmb.TA1851.r1.5UG0020360, AeUmb.TA1851.r1.5UG0049980, AeUmb.TA1851.r1.6UG0000200, AeUmb.TA1851.r1.6UG0038710, AeUmb.TA1851.r1.6UG0040410, AeUmb.TA1851.r1.6UG0047520, AeUmb.TA1851.r1.7UG0011830

Pathway: TCA cycle (plant)
Plant Reactome R-AUM-1119533; GO: tricarboxylic acid cycle (GO:0006099)

Parent pathway: Generation of precursor metabolites and energy